Membrane Lipid Metabolism in Acidovorax soli DSM 25157
Subsystem of EMBL GEMs Acidovorax soli DSM 25157, a genome-scale metabolic model of Acidovorax soli DSM 25157. It holds 54 reactions and 42 genes.
The model file names no subsystems; reactions are grouped by the subsystem or pathway that their identifiers have in BiGG, VMH, KEGG or MetaCyc, so a group may be only a fragment of its pathway.

1. Acyl-CoA dehydrogenase (butanoyl-CoA), EC 1.3.99.3
   Butanoyl-CoA + FAD <-> Crotonoyl-CoA + FADH2  (cytosol)
   Genes: BLW02_RS05390 [WP_026434860_1] or BLW02_RS06685 [WP_092697591_1] or BLW02_RS07175 [WP_092697676_1] or BLW02_RS07180 [WP_092697677_1] or BLW02_RS17020 [WP_092700677_1] or BLW02_RS19245 [WP_092701705_1]

2. 3-hydroxyacyl-CoA dehydratase (3-hydroxybutanoyl-CoA), EC 4.2.1.55
   (S)-3-Hydroxybutanoyl-CoA <-> Crotonoyl-CoA + H2O  (cytosol)
   Genes: BLW02_RS01695 [WP_092696707_1] or BLW02_RS02975 [WP_092696937_1] or BLW02_RS04850 [WP_092697265_1] or BLW02_RS05455 [WP_092697358_1] or BLW02_RS05165 [WP_092697406_1] or BLW02_RS06695 [WP_092697593_1] or BLW02_RS06715 [WP_092697597_1] or BLW02_RS08405 [WP_092697900_1] or BLW02_RS15045 [WP_092699877_1]

3. Acyl-CoA dehydrogenase (hexanoyl-CoA), EC 1.3.99.3
   FAD + Hexanoyl-CoA (n-C6:0CoA) <-> FADH2 + Trans-Hex-2-enoyl-CoA  (cytosol)
   Genes: BLW02_RS05390 [WP_026434860_1] or BLW02_RS06685 [WP_092697591_1] or BLW02_RS07175 [WP_092697676_1] or BLW02_RS07180 [WP_092697677_1] or BLW02_RS17020 [WP_092700677_1] or BLW02_RS19245 [WP_092701705_1]

4. 3-hydroxyacyl-CoA dehydratase (3-hydroxyhexanoyl-CoA), EC 4.2.1.74
   (S)-3-Hydroxyhexanoyl-CoA <-> H2O + Trans-Hex-2-enoyl-CoA  (cytosol)
   Genes: BLW02_RS01695 [WP_092696707_1] or BLW02_RS02975 [WP_092696937_1] or BLW02_RS04850 [WP_092697265_1] or BLW02_RS05455 [WP_092697358_1] or BLW02_RS05165 [WP_092697406_1] or BLW02_RS06695 [WP_092697593_1] or BLW02_RS06715 [WP_092697597_1] or BLW02_RS15045 [WP_092699877_1]

5. Acyl-CoA dehydrogenase (octanoyl-CoA), EC 1.3.99.3
   FAD + Octanoyl-CoA (n-C8:0CoA) <-> FADH2 + Trans-Oct-2-enoyl-CoA  (cytosol)
   Genes: BLW02_RS05390 [WP_026434860_1] or BLW02_RS06685 [WP_092697591_1] or BLW02_RS07175 [WP_092697676_1] or BLW02_RS07180 [WP_092697677_1] or BLW02_RS17020 [WP_092700677_1]

6. 3-hydroxyacyl-CoA dehydratase (3-hydroxyoctanoyl-CoA), EC 4.2.1.74
   (S)-3-Hydroxyoctanoyl-CoA <-> H2O + Trans-Oct-2-enoyl-CoA  (cytosol)
   Genes: BLW02_RS01695 [WP_092696707_1] or BLW02_RS02975 [WP_092696937_1] or BLW02_RS04850 [WP_092697265_1] or BLW02_RS05455 [WP_092697358_1] or BLW02_RS05165 [WP_092697406_1] or BLW02_RS06695 [WP_092697593_1] or BLW02_RS06715 [WP_092697597_1] or BLW02_RS15045 [WP_092699877_1]

7. Acyl-CoA dehydrogenase (dodecanoyl-CoA), EC 1.3.99.3
   Dodecanoyl-CoA (n-C12:0CoA) + FAD -> Trans-Dodec-2-enoyl-CoA + FADH2  (cytosol)
   Genes: BLW02_RS05390 [WP_026434860_1] or BLW02_RS06685 [WP_092697591_1] or BLW02_RS07175 [WP_092697676_1] or BLW02_RS07180 [WP_092697677_1] or BLW02_RS17020 [WP_092700677_1]

8. 3-hydroxyacyl-CoA dehydratase (3-hydroxydodecanoyl-CoA), EC 4.2.1.74
   (S)-3-Hydroxydodecanoyl-CoA <-> Trans-Dodec-2-enoyl-CoA + H2O  (cytosol)
   Genes: BLW02_RS01695 [WP_092696707_1] or BLW02_RS02975 [WP_092696937_1] or BLW02_RS04850 [WP_092697265_1] or BLW02_RS05455 [WP_092697358_1] or BLW02_RS05165 [WP_092697406_1] or BLW02_RS06695 [WP_092697593_1] or BLW02_RS06715 [WP_092697597_1] or BLW02_RS15045 [WP_092699877_1]

9. Acyl-CoA dehydrogenase (tetradecanoyl-CoA), EC 1.3.99.3
   FAD + Tetradecanoyl-CoA (n-C14:0CoA) <-> FADH2 + Trans-Tetradec-2-enoyl-CoA  (cytosol)
   Genes: BLW02_RS05390 [WP_026434860_1] or BLW02_RS06685 [WP_092697591_1] or BLW02_RS07175 [WP_092697676_1] or BLW02_RS07180 [WP_092697677_1] or BLW02_RS17020 [WP_092700677_1]

10. 3-cis-2-trans-enoyl-CoA isomerase, EC 5.3.3.8
   Tetradecenoyl-CoA (n-C14:1CoA) <-> Trans-Tetradec-2-enoyl-CoA  (cytosol)
   Genes: BLW02_RS01695 [WP_092696707_1] or WP_092696920.1 or BLW02_RS04850 [WP_092697265_1] or BLW02_RS05455 [WP_092697358_1] or BLW02_RS05165 [WP_092697406_1] or BLW02_RS06715 [WP_092697597_1] or BLW02_RS15045 [WP_092699877_1]

11. 3-hydroxyacyl-CoA dehydratase (3-hydroxytetradecanoyl-CoA), EC 4.2.1.74
   (S)-3-Hydroxytetradecanoyl-CoA <-> H2O + Trans-Tetradec-2-enoyl-CoA  (cytosol)
   Genes: BLW02_RS01695 [WP_092696707_1] or BLW02_RS02975 [WP_092696937_1] or BLW02_RS04850 [WP_092697265_1] or BLW02_RS05455 [WP_092697358_1] or BLW02_RS05165 [WP_092697406_1] or BLW02_RS06695 [WP_092697593_1] or BLW02_RS06715 [WP_092697597_1] or BLW02_RS15045 [WP_092699877_1]

12. Acyl-CoA dehydrogenase (octadecanoyl-CoA)
   FAD + Stearoyl-CoA (n-C18:0CoA) <-> FADH2 + Trans-Octadec-2-enoyl-CoA  (cytosol)
   Genes: BLW02_RS05390 [WP_026434860_1] or BLW02_RS06685 [WP_092697591_1] or BLW02_RS07175 [WP_092697676_1] or BLW02_RS07180 [WP_092697677_1] or BLW02_RS17020 [WP_092700677_1]

13. 3-cis-2-trans-enoyl-CoA isomerase, EC 5.3.3.8
   Octadecenoyl-CoA (n-C18:1CoA) <-> Trans-Octadec-2-enoyl-CoA  (cytosol)
   Genes: BLW02_RS01695 [WP_092696707_1] or WP_092696920.1 or BLW02_RS04850 [WP_092697265_1] or BLW02_RS05455 [WP_092697358_1] or BLW02_RS05165 [WP_092697406_1] or BLW02_RS06715 [WP_092697597_1] or BLW02_RS15045 [WP_092699877_1]

14. 3-hydroxyacyl-CoA dehydratase (3-hydroxyoctadecanoyl-CoA), EC 4.2.1.134
   (S)-3-Hydroxyoctadecanoyl-CoA <-> H2O + Trans-Octadec-2-enoyl-CoA  (cytosol)
   Genes: BLW02_RS01695 [WP_092696707_1] or BLW02_RS04850 [WP_092697265_1] or BLW02_RS05455 [WP_092697358_1] or BLW02_RS05165 [WP_092697406_1] or BLW02_RS06715 [WP_092697597_1] or BLW02_RS15045 [WP_092699877_1]

15. 3-cis-2-trans-enoyl-CoA isomerase, EC 5.3.3.8
   Hexadecenoyl-CoA (n-C16:1CoA) <-> Trans-Hexadec-2-enoyl-CoA  (cytosol)
   Genes: BLW02_RS01695 [WP_092696707_1] or WP_092696920.1 or BLW02_RS04850 [WP_092697265_1] or BLW02_RS05455 [WP_092697358_1] or BLW02_RS05165 [WP_092697406_1] or BLW02_RS06715 [WP_092697597_1] or BLW02_RS15045 [WP_092699877_1]

16. Acyl-CoA dehydrogenase (hexadecanoyl-CoA), EC 1.3.99.3
   FAD + Palmitoyl-CoA (n-C16:0CoA) <-> FADH2 + Trans-Hexadec-2-enoyl-CoA  (cytosol)
   Genes: BLW02_RS05390 [WP_026434860_1] or BLW02_RS06685 [WP_092697591_1] or BLW02_RS07175 [WP_092697676_1] or BLW02_RS07180 [WP_092697677_1] or BLW02_RS17020 [WP_092700677_1]

17. 3-hydroxyacyl-CoA dehydratase (3-hydroxyhexadecanoyl-CoA), EC 4.2.1.74
   (S)-3-Hydroxyhexadecanoyl-CoA <-> H2O + Trans-Hexadec-2-enoyl-CoA  (cytosol)
   Genes: BLW02_RS01695 [WP_092696707_1] or BLW02_RS02975 [WP_092696937_1] or BLW02_RS04850 [WP_092697265_1] or BLW02_RS05455 [WP_092697358_1] or BLW02_RS05165 [WP_092697406_1] or BLW02_RS06695 [WP_092697593_1] or BLW02_RS06715 [WP_092697597_1] or BLW02_RS15045 [WP_092699877_1]

18. Acetyl-CoA C-acetyltransferase, EC 2.3.1.9
   2 Acetyl-CoA <-> Acetoacetyl-CoA + CoA  (cytosol)
   Genes: pcaF [WP_092696896_1] or BLW02_RS04845 [WP_092697264_1] or WP_092697372.1 or BLW02_RS05560 [WP_092697422_1] or BLW02_RS06705 [WP_092697595_1] or BLW02_RS07170 [WP_092697690_1] or BLW02_RS10715 [WP_092698420_1] or BLW02_RS14800 [WP_092699782_1]

19. 3-hydroxyacyl-CoA dehydrogenase (acetoacetyl-CoA), EC 1.1.1.35
   Acetoacetyl-CoA + H+ + NADH <-> (S)-3-Hydroxybutanoyl-CoA + NAD+  (cytosol)
   Genes: BLW02_RS06240 [WP_092697508_1] or BLW02_RS06695 [WP_092697593_1] or BLW02_RS18775 [WP_092701508_1]

20. 3-hydroxyacyl-CoA dehydrogenase (acetoacetyl-CoA), EC 1.1.1.35
   (S)-3-Hydroxybutanoyl-CoA + NAD+ -> Acetoacetyl-CoA + H+ + NADH  (cytosol)
   Genes: BLW02_RS00785 [WP_092696573_1] or WP_092696920.1 or BLW02_RS08405 [WP_092697900_1]

21. 3-ketoacyl-CoA thiolase, EC 2.3.1.9
   Acetoacetyl-CoA + CoA -> 2 Acetyl-CoA  (cytosol)
   Genes: BLW02_RS05560 [WP_092697422_1] or BLW02_RS18960 [WP_092701583_1]

22. Acetyl-CoA C-acyltransferase (butanoyl-CoA) (r), EC 2.3.1.9
   Acetyl-CoA + Butanoyl-CoA <-> 3-Oxohexanoyl-CoA + CoA  (cytosol)
   Genes: BLW02_RS04845 [WP_092697264_1] or BLW02_RS05560 [WP_092697422_1] or BLW02_RS06705 [WP_092697595_1] or BLW02_RS14800 [WP_092699782_1]

23. 3-hydroxyacyl-CoA dehydrogenase (3-oxohexanoyl-CoA), EC 1.1.1.35
   3-Oxohexanoyl-CoA + H+ + NADH <-> (S)-3-Hydroxyhexanoyl-CoA + NAD+  (cytosol)
   Genes: BLW02_RS06240 [WP_092697508_1] or BLW02_RS06695 [WP_092697593_1] or BLW02_RS18775 [WP_092701508_1]

24. 3-hydroxyacyl-CoA dehydrogenase (3-oxohexanoyl-CoA), EC 1.1.1.35
   (S)-3-Hydroxyhexanoyl-CoA + NAD+ -> 3-Oxohexanoyl-CoA + H+ + NADH  (cytosol)
   Genes: BLW02_RS00785 [WP_092696573_1] or WP_092696920.1

25. Acetyl-CoA C-acyltransferase (hexanoyl-CoA) (r), EC 2.3.1.9
   Acetyl-CoA + Hexanoyl-CoA (n-C6:0CoA) <-> 3-Oxooctanoyl-CoA + CoA  (cytosol)
   Genes: BLW02_RS04845 [WP_092697264_1] or BLW02_RS05560 [WP_092697422_1] or BLW02_RS06705 [WP_092697595_1]

26. 3-hydroxyacyl-CoA dehydrogenase (3-oxooctanoyl-CoA), EC 1.1.1.35
   3-Oxooctanoyl-CoA + H+ + NADH <-> (S)-3-Hydroxyoctanoyl-CoA + NAD+  (cytosol)
   Genes: BLW02_RS06240 [WP_092697508_1] or BLW02_RS06695 [WP_092697593_1] or BLW02_RS18775 [WP_092701508_1]

27. 3-hydroxyacyl-CoA dehydrogenase (3-oxooctanoyl-CoA), EC 1.1.1.35
   (S)-3-Hydroxyoctanoyl-CoA + NAD+ -> 3-Oxooctanoyl-CoA + H+ + NADH  (cytosol)
   Genes: BLW02_RS00785 [WP_092696573_1] or WP_092696920.1

28. Acetyl-CoA C-acyltransferase (octanoyl-CoA) (r), EC 2.3.1.9
   Acetyl-CoA + Octanoyl-CoA (n-C8:0CoA) <-> 3-Oxodecanoyl-CoA + CoA  (cytosol)
   Genes: BLW02_RS04845 [WP_092697264_1] or BLW02_RS05560 [WP_092697422_1] or BLW02_RS06705 [WP_092697595_1]

29. 3-hydroxyacyl-CoA dehydrogenase (3-oxodecanoyl-CoA), EC 1.1.1.35
   3-Oxodecanoyl-CoA + H+ + NADH <-> (S)-3-Hydroxydecanoyl-CoA + NAD+  (cytosol)
   Genes: BLW02_RS06240 [WP_092697508_1] or BLW02_RS06695 [WP_092697593_1] or BLW02_RS18775 [WP_092701508_1]

30. 3-hydroxyacyl-CoA dehydratase (3-hydroxydecanoyl-CoA), EC 4.2.1.74
   (S)-3-Hydroxydecanoyl-CoA <-> Trans-Dec-2-enoyl-CoA + H2O  (cytosol)
   Genes: BLW02_RS01695 [WP_092696707_1] or BLW02_RS02975 [WP_092696937_1] or BLW02_RS04850 [WP_092697265_1] or BLW02_RS05455 [WP_092697358_1] or BLW02_RS05165 [WP_092697406_1] or BLW02_RS06695 [WP_092697593_1] or BLW02_RS06715 [WP_092697597_1] or BLW02_RS15045 [WP_092699877_1]

31. Acyl-CoA dehydrogenase (decanoyl-CoA), EC 1.3.99.3
   Decanoyl-CoA (n-C10:0CoA) + FAD <-> Trans-Dec-2-enoyl-CoA + FADH2  (cytosol)
   Genes: BLW02_RS05390 [WP_026434860_1] or BLW02_RS06685 [WP_092697591_1] or BLW02_RS07175 [WP_092697676_1] or BLW02_RS07180 [WP_092697677_1] or BLW02_RS17020 [WP_092700677_1]

32. 3-hydroxyacyl-CoA dehydrogenase (3-oxodecanoyl-CoA), EC 1.1.1.35
   (S)-3-Hydroxydecanoyl-CoA + NAD+ -> 3-Oxodecanoyl-CoA + H+ + NADH  (cytosol)
   Genes: BLW02_RS00785 [WP_092696573_1] or WP_092696920.1

33. Acetyl-CoA C-acyltransferase (dodecanoyl-CoA) (r), EC 2.3.1.9
   Acetyl-CoA + Dodecanoyl-CoA (n-C12:0CoA) <-> 3-Oxotetradecanoyl-CoA + CoA  (cytosol)
   Genes: BLW02_RS04845 [WP_092697264_1] or BLW02_RS05560 [WP_092697422_1] or BLW02_RS06705 [WP_092697595_1]

34. 3-hydroxyacyl-CoA dehydrogenase (3-oxotetradecanoyl-CoA), EC 1.1.1.35
   3-Oxotetradecanoyl-CoA + H+ + NADH <-> (S)-3-Hydroxytetradecanoyl-CoA + NAD+  (cytosol)
   Genes: BLW02_RS06240 [WP_092697508_1] or BLW02_RS06695 [WP_092697593_1] or BLW02_RS18775 [WP_092701508_1]

35. 3-hydroxyacyl-CoA dehydrogenase (3-oxotetradecanoyl-CoA), EC 1.1.1.35
   (S)-3-Hydroxytetradecanoyl-CoA + NAD+ -> 3-Oxotetradecanoyl-CoA + H+ + NADH  (cytosol)
   Genes: BLW02_RS00785 [WP_092696573_1] or WP_092696920.1

36. Acetyl-CoA C-acyltransferase (tetradecanoyl-CoA) (r), EC 2.3.1.9
   Acetyl-CoA + Tetradecanoyl-CoA (n-C14:0CoA) <-> 3-Oxohexadecanoyl-CoA + CoA  (cytosol)
   Genes: BLW02_RS04845 [WP_092697264_1] or BLW02_RS05560 [WP_092697422_1] or BLW02_RS06705 [WP_092697595_1]

37. 3-hydroxyacyl-CoA dehydrogenase (3-oxohexadecanoyl-CoA), EC 1.1.1.35
   3-Oxohexadecanoyl-CoA + H+ + NADH <-> (S)-3-Hydroxyhexadecanoyl-CoA + NAD+  (cytosol)
   Genes: BLW02_RS06240 [WP_092697508_1] or BLW02_RS06695 [WP_092697593_1] or BLW02_RS18775 [WP_092701508_1]

38. 3-hydroxyacyl-CoA dehydrogenase (3-oxohexadecanoyl-CoA), EC 1.1.1.35
   (S)-3-Hydroxyhexadecanoyl-CoA + NAD+ -> 3-Oxohexadecanoyl-CoA + H+ + NADH  (cytosol)
   Genes: BLW02_RS00785 [WP_092696573_1] or WP_092696920.1

39. Acetyl-CoA acyltransferase (hexadecanoyl-CoA), (r)
   3-Oxooctadecanoyl-CoA + CoA <-> Acetyl-CoA + Palmitoyl-CoA (n-C16:0CoA)  (cytosol)
   Genes: BLW02_RS04845 [WP_092697264_1] or BLW02_RS05560 [WP_092697422_1]

40. Acetyl-CoA carboxylase, EC 6.4.1.2
   Acetyl-CoA + ATP + Bicarbonate -> ADP + H+ + Malonyl-CoA + Phosphate  (cytosol)
   Genes: accD [WP_026436424_1] and accC [WP_092696949_1] and accB [WP_092696950_1] and BLW02_RS07275 [WP_092697702_1]

41. Malonyl-CoA-ACP transacylase, EC 2.3.1.86
   Acyl carrier protein + Malonyl-CoA <-> CoA + Malonyl-[acyl-carrier protein]  (cytosol)
   Genes: fabD [WP_092697152_1] or (acpP [WP_003058049_1] and fabD [WP_092697152_1])

42. Fatty acid biosynthesis (n-C12:0)
   Acetoacetyl-ACP + 14 H+ + 4 Malonyl-[acyl-carrier protein] + 10 NADPH -> 4 Acyl carrier protein + 4 CO2 + Dodecanoyl-ACP (n-C12:0ACP) + 5 H2O + 10 NADP+  (cytosol)
   Genes: (fabZ [WP_026436865_1] and fabI [WP_092696610_1] and fabF [WP_092697150_1] and fabG [WP_092697151_1]) or (fabI [WP_092696610_1] and fabF [WP_092697150_1] and fabG [WP_092697151_1] and fabA [WP_092697564_1])

43. Acetyl-CoA ACP transacylase, EC 2.3.1.86
   Acyl carrier protein + Acetyl-CoA <-> Acetyl-ACP + CoA  (cytosol)
   Genes: fabF [WP_092697150_1] or BLW02_RS04185 [WP_092697153_1] or fabB [WP_092697565_1] or (acpP [WP_003058049_1] and BLW02_RS04185 [WP_092697153_1])

44. Beta-ketoacyl-ACP synthase, EC 2.3.1.86
   Acetyl-ACP + H+ + Malonyl-[acyl-carrier protein] -> Acyl carrier protein + Acetoacetyl-ACP + CO2  (cytosol)
   Genes: fabF [WP_026437448_1] or fabF [WP_092697150_1] or BLW02_RS04185 [WP_092697153_1] or fabB [WP_092697565_1]

45. Fatty acid biosynthesis (n-C14:0)
   Acetoacetyl-ACP + 17 H+ + 5 Malonyl-[acyl-carrier protein] + 12 NADPH -> 5 Acyl carrier protein + 5 CO2 + 6 H2O + Myristoyl-ACP (n-C14:0ACP) + 12 NADP+  (cytosol)
   Genes: (fabZ [WP_026436865_1] and fabI [WP_092696610_1] and fabF [WP_092697150_1] and fabG [WP_092697151_1]) or (fabI [WP_092696610_1] and fabF [WP_092697150_1] and fabG [WP_092697151_1] and fabA [WP_092697564_1])

46. Fatty acid biosynthesis (n-C16:0)
   Acetoacetyl-ACP + 20 H+ + 6 Malonyl-[acyl-carrier protein] + 14 NADPH -> 6 Acyl carrier protein + 6 CO2 + 7 H2O + 14 NADP+ + Palmitoyl-ACP (n-C16:0ACP)  (cytosol)
   Genes: (fabZ [WP_026436865_1] and fabI [WP_092696610_1] and fabF [WP_092697150_1] and fabG [WP_092697151_1]) or (fabI [WP_092696610_1] and fabF [WP_092697150_1] and fabG [WP_092697151_1] and fabA [WP_092697564_1])

47. 3-hydroxy-myristoyl-ACP synthesis
   Dodecanoyl-ACP (n-C12:0ACP) + 2 H+ + Malonyl-[acyl-carrier protein] + NADPH -> (R)-3-Hydroxytetradecanoyl-[acyl-carrier protein] + Acyl carrier protein + CO2 + NADP+  (cytosol)
   Genes: fabF [WP_092697150_1] and fabG [WP_092697151_1]

48. Beta-ketoacyl-ACP synthase (2), EC 2.3.1.180
   Acetyl-CoA + H+ + Malonyl-[acyl-carrier protein] -> Acetoacetyl-ACP + CO2 + CoA  (cytosol)
   Genes: fabF [WP_092697150_1] or BLW02_RS04185 [WP_092697153_1]

49. Malonyl-ACP decarboxylase, EC 4.1.1.87
   H+ + Malonyl-[acyl-carrier protein] -> Acetyl-ACP + CO2  (cytosol)
   Genes: fabF [WP_092697150_1] or BLW02_RS04185 [WP_092697153_1] or BLW02_RS04905 [WP_092697274_1] or fabB [WP_092697565_1]

50. Acetyl-CoA C-acyltransferase (decanoyl-CoA) (r), EC 2.3.1.9
   3-Oxododecanoyl-CoA + CoA -> Acetyl-CoA + Decanoyl-CoA (n-C10:0CoA)  (cytosol)
   Genes: BLW02_RS04845 [WP_092697264_1] or BLW02_RS05560 [WP_092697422_1] or BLW02_RS06705 [WP_092697595_1]

51. 3-hydroxyacyl-CoA dehydrogenase (3-oxododecanoyl-CoA), EC 1.1.1.35
   3-Oxododecanoyl-CoA + H+ + NADH <-> (S)-3-Hydroxydodecanoyl-CoA + NAD+  (cytosol)
   Genes: BLW02_RS06240 [WP_092697508_1] or BLW02_RS06695 [WP_092697593_1] or BLW02_RS18775 [WP_092701508_1]

52. 3-hydroxyacyl-CoA dehydrogenase (3-oxododecanoyl-CoA), EC 1.1.1.35
   (S)-3-Hydroxydodecanoyl-CoA + NAD+ -> 3-Oxododecanoyl-CoA + H+ + NADH  (cytosol)
   Genes: BLW02_RS00785 [WP_092696573_1] or WP_092696920.1

53. 3-hydroxyacyl-CoA dehydrogenase (3-oxooctadecanoyl-CoA), peroxisomal, EC 1.1.1.35
   3-Oxooctadecanoyl-CoA + H+ + NADH <-> (S)-3-Hydroxyoctadecanoyl-CoA + NAD+  (cytosol)
   Genes: BLW02_RS06240 [WP_092697508_1] or BLW02_RS18775 [WP_092701508_1]

54. 3-hydroxyacyl-CoA dehydrogenase (3-oxooctadecanoyl-CoA), EC 1.1.1.35
   (S)-3-Hydroxyoctadecanoyl-CoA + NAD+ -> 3-Oxooctadecanoyl-CoA + H+ + NADH  (cytosol)
   Genes: WP_092696920.1

Genes: pcaF, BLW02_RS04845, WP_092697372.1, BLW02_RS05560, BLW02_RS06705, BLW02_RS07170, BLW02_RS10715, BLW02_RS14800, accD, accC, accB, BLW02_RS07275, BLW02_RS05390, BLW02_RS06685, BLW02_RS07175, BLW02_RS07180, BLW02_RS17020, BLW02_RS19245, fabF, BLW02_RS04185, fabB, acpP, fabZ, fabI, fabG, fabA, BLW02_RS01695, WP_092696920.1, BLW02_RS04850, BLW02_RS05455, BLW02_RS05165, BLW02_RS06715, BLW02_RS15045, BLW02_RS02975, BLW02_RS06695, BLW02_RS08405, BLW02_RS06240, BLW02_RS18775, BLW02_RS00785, BLW02_RS18960, BLW02_RS04905, fabD